Solute transport > carrier-mediated transport > MFS superfamily > OCT family > organic cation transporter (OCT)
Cucumis sativus L., MapMan bin assignment (PLAZA 5.0)

Identifier: 24.2.2.3.2
Parent bin: Solute transport > carrier-mediated transport > MFS superfamily > OCT family

Genes assigned to this bin (3):
- CsaV3_3G005710
- CsaV3_3G022700
- CsaV3_3G022710
